Glycerophospholipid metabolism in Breznakibacter xylanolyticus

Class: Membrane lipid metabolism. Proteins placed by automatic annotation (unreviewed entries).

Member: glycerol-3-phosphate dehydrogenase [NAD(P)(+)] (EC 1.1.1.94); glycerol-3-phosphate dehydrogenase (NAD(+)) (EC 1.1.1.8). Genes: gpsA (LX69_01706, A0A2W7N9J1)
  sn-glycerol 3-phosphate + NAD(+) = dihydroxyacetone phosphate + NADH + H(+) [RHEA:11092]
  sn-glycerol 3-phosphate + NADP(+) = dihydroxyacetone phosphate + NADPH + H(+) [RHEA:11096]
